Ergothioneine biosynthesis in Rubrobacter xylanophilus

Class: Amino-acid biosynthesis. Proteins placed by automatic annotation (unreviewed entries).

Member: gamma-glutamyl hercynylcysteine S-oxide synthase (EC 1.14.99.50). Genes: egtB (RxyAA322_30300, A0A510HMF0)
  gamma-L-glutamyl-L-cysteine + hercynine + O2 = gamma-L-glutamyl-hercynylcysteine S-oxide + H2O [RHEA:42672]
Member: gamma-glutamyl hercynylcysteine S-oxide hydrolase (EC 3.5.1.118). Genes: egtC (RxyAA322_30290, A0A510HNU9)
  gamma-L-glutamyl-hercynylcysteine S-oxide + H2O = S-(hercyn-2-yl)-L-cysteine S-oxide + L-glutamate [RHEA:42684]
